Biotin biosynthesis in Deinococcus ficus

Class: Cofactor biosynthesis. Proteins placed by automatic annotation (unreviewed entries).

Sub-pathway: biotin from 7,8-diaminononanoate
Step 2 of 2: biotin synthase (EC 2.8.1.6). Genes: bioB (DFI_05310, A0A221SV30)
  (4R,5S)-dethiobiotin + (sulfur carrier)-SH + 2 reduced [2Fe-2S]-[ferredoxin] + 2 S-adenosyl-L-methionine = (sulfur carrier)-H + biotin + 2 5'-deoxyadenosine + 2 L-methionine + 2 oxidized [2Fe-2S]-[ferredoxin] [RHEA:22060]
